Sphingolipid metabolism - Curtobacterium pomorum
KEGG pathway cpom00600
Organism: Curtobacterium pomorum (Prokaryotes > Bacteria > Actinomycetota > Curtobacterium)
Genes are placed on KEGG's reference pathway by orthology. The organism may not use every step.
Only part of this genome's gene assignments is listed here.
Class: Metabolism > Lipid metabolism

Reactions
  Digalactosylceramide => Galactosylceramide. Digalactosylceramide + H2O <=> Galactosylceramide + D-Galactose (R04019, EC 3.2.1.22). Catalysed by alpha-galactosidase: melA (ACGH48_07145).
  alpha-D-Galactosyl-(1->4)-beta-D-galactosyl-(1->4)-beta-D-glucosyl-(1<->1)-ceramide => Lactosylceramide. alpha-D-Galactosyl-(1->4)-beta-D-galactosyl-(1->4)-beta-D-glucosyl-(1<->1)-ceramide + H2O <=> D-Galactose + Lactosylceramide (R03618, EC 3.2.1.22). Catalysed by alpha-galactosidase: melA.
